Organism: Malus domestica
Source: MapMan bin assignment (PLAZA 5.0)

Genes assigned to this bin (2):
- MD01G1237100
- MD07G1309700

MapMan bin: Protein modification > acetylation > N-terminal acetylase (NAA60)
Identifier: 18.2.7
Parent bin: Protein modification > acetylation
